# Starch and sucrose metabolism - Epinephelus lanceolatus (giant grouper)
KEGG pathway ely00500
Organism: Epinephelus lanceolatus (giant grouper) (Eukaryotes > Animals > Fishes > other Teleostei)
Derived from the reference map by orthology, which does not show that the pathway is active here.
Class: Metabolism > Carbohydrate metabolism

Glycogen biosynthesis, glucose-1P => glycogen/starch (module M00854, complete in this genome):
(1) D-Glucose 1-phosphate => UDP-glucose. UTP + D-Glucose 1-phosphate <=> Diphosphate + UDP-glucose (R00289, EC 2.7.7.9). Catalysed by UTP--glucose-1-phosphate uridylyltransferase: ugp2b (117248726), 117255460.
(2) UDP-glucose => Amylose. UDP-glucose + Amylose <=> UDP + Amylose (R00292, EC 2.4.1.11). Catalysed by glycogen synthase: gys2 (117248945), gys1 (117268774); glycogenin: gyg1a (117248741), gyg2 (117250184), gyg1b (117264944).
(3) From the substrate of step 1: D-Glucose 1-phosphate => ADP-glucose. Reaction R00948. No gene is listed for this step.
(4) ADP-glucose => Amylose. Reaction R02421. No gene is listed for this step.
(5) Amylose <=> Starch (R02110, EC 2.4.1.18). Catalysed by 1,4-alpha-glucan branching enzyme: gbe1b (117259723).

Glycogen degradation, glycogen => glucose-6P (module M00855, complete in this genome):
(1) Starch => D-Glucose 1-phosphate. Starch + Orthophosphate <=> Amylose + D-Glucose 1-phosphate (R02111, EC 2.4.1.1). Catalysed by glycogen phosphorylase: pygmb (117246179), pygb (117248793), pygl (117267332), pygma (117267747); glycogen debranching enzyme: agla (117272125).
(2) D-Glucose 1-phosphate <=> D-Glucose 6-phosphate (R08639, EC 5.4.2.2). Catalysed by phosphoglucomutase: pgm1 (117254404), 117271579.

Further reactions:
  D-Glucose => D-Glucose 6-phosphate. ATP + D-Glucose <=> ADP + D-Glucose 6-phosphate (R00299, EC 2.7.1.1, 2.7.1.2). Catalysed by hexokinase: hk2 (117252666), 117255022, hk1 (117255034), 117255306, 117272382; glucokinase: gck (117252119).
  D-Glucose 6-phosphate => D-Glucose. D-Glucose 6-phosphate + H2O <=> D-Glucose + Orthophosphate (R00303, EC 3.1.3.9). Catalysed by glucose-6-phosphatase: g6pc3 (117246703), g6pc1a.2 (117247608), g6pc1a.1 (117247677), 117251650, 117268811.
  alpha,alpha-Trehalose => D-Glucose. alpha,alpha-Trehalose + H2O <=> 2 D-Glucose (R00010, EC 3.2.1.28). Catalysed by alpha,alpha-trehalase: treh (117259700).
  D-Glucose 6-phosphate <=> D-Fructose 6-phosphate (R00771, EC 5.3.1.9). Catalysed by glucose-6-phosphate isomerase: gpib (117257005), gpia (117262493).
  D-Glucose 1-phosphate => alpha-D-Glucose 1,6-bisphosphate. 3-Phospho-D-glyceroyl phosphate + D-Glucose 1-phosphate <=> 3-Phospho-D-glycerate + alpha-D-Glucose 1,6-bisphosphate (R01660, EC 2.7.1.106). Catalysed by glucose-1,6-bisphosphate synthase: pgm2l1 (117259744).
  Cellobiose => D-Glucose. Cellobiose + H2O <=> 2 D-Glucose (R00306, EC 3.2.1.21). Catalysed by beta-glucosidase: gba3 (117272865).
  Cellodextrin => Cellobiose + D-Glucose. Cellodextrin + (n-2) H2O <=> (n-2) D-Glucose + Cellobiose (R02887, EC 3.2.1.21). Catalysed by beta-glucosidase: gba3.
  Starch => D-Glucose. Starch + H2O <=> D-Glucose + Starch (R01790, EC 3.2.1.3). Catalysed by maltase-glucoamylase: si (117259220).
  Maltose => D-Glucose. Maltose + H2O <=> 2 D-Glucose (R00028, EC 3.2.1.20). Catalysed by maltase-glucoamylase: si; lysosomal alpha-glucosidase: gaa2 (117255627), gaa (117269051); neutral alpha-glucosidase C: ganc (117267432).
  Dextrin => D-Glucose. Dextrin + H2O <=> D-Glucose + Dextrin (R01791, EC 3.2.1.3). Catalysed by maltase-glucoamylase: si.
  UDP-glucose => D-Glucose 1-phosphate. UDP-glucose + H2O <=> UMP + D-Glucose 1-phosphate (R00287, EC 3.6.1.9). Catalysed by ectonucleotide pyrophosphatase/phosphodiesterase family member 1/3: 117263020, enpp1 (117271038).
  Sucrose => D-Glucose + D-Fructose. Sucrose + H2O <=> D-Fructose + D-Glucose (R00801, EC 3.2.1.20). Catalysed by maltase-glucoamylase: si; lysosomal alpha-glucosidase: gaa2, gaa; neutral alpha-glucosidase C: ganc.
  D-Fructose => D-Fructose 6-phosphate. ATP + D-Fructose <=> ADP + D-Fructose 6-phosphate (R00760, EC 2.7.1.1). Catalysed by hexokinase: hk2, 117255022, hk1, 117255306, 117272382.
  beta-D-Glucoside => D-Glucose. beta-D-Glucoside + H2O <=> D-Glucose + ROH (R03527, EC 3.2.1.21). Catalysed by beta-glucosidase: gba3.

Other genes on the map:
  pgm2 (117256042): phosphoglucomutase-2 isoform X1 [K15779; EC 5.4.2.2, 5.4.2.7]

Modules complete in this genome:
  Glycogen degradation, glycogen => glucose-6P (M00855)
  Glycogen biosynthesis, glucose-1P => glycogen/starch (M00854)
